Organism: Breoghania corrubedonensis. Proteins placed by automatic annotation (unreviewed entries).

Member: UDP-glucose 4-epimerase (EC 5.1.3.2). Genes: C8N35_1011612 (A0A2T5VIH1)
  UDP-alpha-D-glucose = UDP-alpha-D-galactose [RHEA:22168]

Pathway: galactose metabolism (carbohydrate metabolism) in Breoghania corrubedonensis.
